EMBL GEMs Marinibacterium profundimaris 22II1 22F33: Murein Biosynthesis
Organism: Marinibacterium profundimaris 22II1 22F33
12 reactions and 10 genes.
The model file names no subsystems; reactions are grouped by the subsystem or pathway that their identifiers have in BiGG, VMH, KEGG or MetaCyc, so a group may be only a fragment of its pathway.

reaction | equation | compartment | EC | gene rule | PMID
ACNPLYS: N-Acetylneuraminate pyruvate-lyase | N-Acetyl-D-mannosamine + H2O + Phosphoenolpyruvate => N-Acetylneuraminate + Phosphate | cytosol | 2.5.1.56 | - | -
MDDCP5pp: Murein D,D-carboxypeptidase (murein5p3p) (periplasm) | H2O + Two linked disacharide pentapeptide and tripeptide murein units (uncrosslinked, middle of chain) => D-Alanine + Two linked disacharide tetrapeptide and tripeptide murein units (uncrosslinked, middle of chain) | periplasm | 3.4.16.4 | WP_088649667.1 or WP_088649956.1 or WP_088650443.1 | -
MPTG: Murein polymerizing transglycosylase | 2 Undecaprenyl-diphospho-N-acetylmuramoyl-(N-acetylglucosamine)-L-ala-D-glu-meso-2,6-diaminopimeloyl-D-ala-D-ala [cytosol] => 2 H+ [cytosol] + 2 Undecaprenyl diphosphate [cytosol] + Two linked disacharide pentapeptide murein units (uncrosslinked, middle of chain) [periplasm] | several | - | WP_088649099.1 or WP_088649176.1 or WP_088649692.1 or (WP_088649099.1 and WP_088650012.1) or (WP_088649176.1 and WP_088650012.1) | -
MCTP1App: Murein crosslinking transpeptidase 1A:(A2pm->D-ala) (periplasm) | Two linked disacharide pentapeptide murein units (uncrosslinked, middle of chain) => D-Alanine + Two disacharide linked murein units, pentapeptide crosslinked tetrapeptide (A2pm->D-ala) (middle of chain) | periplasm | - | WP_088648660.1 or WP_088649176.1 or WP_088649986.1 | -
MDDCP1pp: Murein D,D-carboxypeptidase (murein5px4p) (periplasm) | H2O + Two disacharide linked murein units, pentapeptide crosslinked tetrapeptide (A2pm->D-ala) (middle of chain) => D-Alanine + Two disacharide linked murein units, tetrapeptide corsslinked tetrapeptide (A2pm->D-ala) (middle of chain) | periplasm | 3.4.16.4 | WP_088649667.1 or WP_088649956.1 or WP_088650443.1 | -
MCTP1Bpp: Murein crosslinking transpeptidase 1B:(A2pm->A2pm) (periplasm) | Two linked disacharide pentapeptide murein units (uncrosslinked, middle of chain) => D-Alanyl-D-alanine + Two disacharide linked murein units, pentapeptide corsslinked tripeptide (A2pm->A2pm) (middle of chain) | periplasm | - | WP_088649176.1 or WP_088649986.1 | -
MLDCP3App: Murein L,D-carboxypeptidase (murein5px3p) (periplasm) | H2O + Two disacharide linked murein units, pentapeptide corsslinked tripeptide (A2pm->A2pm) (middle of chain) => D-Alanyl-D-alanine + Two disacharide linked murein units, tripeptide crosslinked tripeptide (A2pm->A2pm) (middle of chain) | periplasm | 3.4.17.13 | - | -
MDDCP3pp: Murein D,D-carboxypeptidase (murein5p5p) (periplasm) | H2O + Two linked disacharide pentapeptide murein units (uncrosslinked, middle of chain) => D-Alanine + Two linked disacharide pentapeptide and tetrapeptide murein units (uncrosslinked, middle of chain) | periplasm | 3.4.16.4 | WP_088649667.1 or WP_088649956.1 or WP_088650443.1 | -
MDDCP4pp: Murein D,D-carboxypeptidase (murein5p4p) (periplasm) | H2O + Two linked disacharide pentapeptide and tetrapeptide murein units (uncrosslinked, middle of chain) => D-Alanine + Two linked disacharide tetrapeptide murein units (uncrosslinked, middle of chain) | periplasm | 3.4.16.4 | WP_088649667.1 or WP_088649956.1 or WP_088650443.1 | -
MPTG2: Murein polymerizing transglycosylase 2 (three linked units) | Undecaprenyl-diphospho-N-acetylmuramoyl-(N-acetylglucosamine)-L-ala-D-glu-meso-2,6-diaminopimeloyl-D-ala-D-ala [cytosol] + Two linked disacharide pentapeptide murein units (uncrosslinked, middle of chain) [periplasm] => H+ [cytosol] + Undecaprenyl diphosphate [cytosol] + Three linked disacharide pentapeptide murein units (uncrosslinked, middle of chain) [periplasm] | several | - | WP_088648863.1 or WP_088649099.1 or WP_088649176.1 or (WP_088649099.1 and WP_088650012.1) or (WP_088649176.1 and WP_088650012.1) | -
MCTP2App: Murein crosslinking transpeptidase 1A:(A2pm->D-ala) (periplasm) | Three linked disacharide pentapeptide murein units (uncrosslinked, middle of chain) => 2 D-Alanine + Three disacharide linked murein units (pentapeptide crosslinked tetrapeptide (A2pm->D-ala) tetrapeptide corsslinked tetrapeptide (A2pm->D-ala)) (middle of chain) | periplasm | - | WP_088648660.1 or WP_088649176.1 or WP_088649986.1 | -
MDDCP2pp: Murein D,D-carboxypeptidase (murein5px4px4p) (periplasm) | H2O + Three disacharide linked murein units (pentapeptide crosslinked tetrapeptide (A2pm->D-ala) tetrapeptide corsslinked tetrapeptide (A2pm->D-ala)) (middle of chain) => D-Alanine + Three disacharide linked murein units (tetrapeptide crosslinked tetrapeptide (A2pm->D-ala) & tetrapeptide corsslinked tetrapeptide (A2pm->D-ala)) (middle of chain) | periplasm | 3.4.16.4 | WP_088649667.1 or WP_088649956.1 or WP_088650443.1 | -

Genes: WP_088648660.1, WP_088649176.1, WP_088649986.1, WP_088649667.1, WP_088649956.1, WP_088650443.1, WP_088649099.1, WP_088649692.1, WP_088650012.1, WP_088648863.1